Organism: Aromatoleum tolulyticum. Proteins placed by automatic annotation (unreviewed entries).

Sub-pathway: 5-phospho-alpha-D-ribose 1-diphosphate from D-ribose 5-phosphate (route I)
Step 1 of 1: ribose-phosphate diphosphokinase (EC 2.7.6.1). Genes: prs (SAMN05421829_12139, A0A1N7C200)
  D-ribose 5-phosphate + ATP = 5-phospho-alpha-D-ribose 1-diphosphate + AMP + H(+) [RHEA:15609]

Pathway: 5-phospho-alpha-D-ribose 1-diphosphate biosynthesis (metabolic intermediate biosynthesis) in Aromatoleum tolulyticum.
